L-isoleucine biosynthesis in Terasakiella magnetica

Class: Amino-acid biosynthesis. Proteins placed by automatic annotation (unreviewed entries).

Sub-pathway: 2-oxobutanoate from pyruvate
Step 1 of 3: (R)-citramalate synthase (EC 2.3.3.21). Genes: MTBPR1_170026 (A0A1C3RFM3)
  pyruvate + acetyl-CoA + H2O = (3R)-citramalate + CoA + H(+) [RHEA:19045]

Sub-pathway: L-isoleucine from 2-oxobutanoate
Step 1 of 4: acetolactate synthase (EC 2.2.1.6). Genes: ilvH (MTBPR1_110088, A0A1C3REF5), ilvI (MTBPR1_110087, A0A1C3REI5)
  2 pyruvate + H(+) = (2S)-2-acetolactate + CO2 [RHEA:25249]
Step 2 of 4: ketol-acid reductoisomerase (NADP(+)) (EC 1.1.1.86); ketol-acid reductoisomerase [NAD(P)(+)] (EC 1.1.1.383). Genes: ilvC (MTBPR1_110089, A0A1C3REC7)
  (2R)-2,3-dihydroxy-3-methylbutanoate + NADP(+) = (2S)-2-acetolactate + NADPH + H(+) [RHEA:22068]
  (2R,3R)-2,3-dihydroxy-3-methylpentanoate + NADP(+) = (S)-2-ethyl-2-hydroxy-3-oxobutanoate + NADPH + H(+) [RHEA:13493]
Step 3 of 4: dihydroxy-acid dehydratase (EC 4.2.1.9). Genes: ilvD (MTBPR1_10164, A0A1C3RCA9)
  (2R)-2,3-dihydroxy-3-methylbutanoate = 3-methyl-2-oxobutanoate + H2O [RHEA:24809]
  (2R,3R)-2,3-dihydroxy-3-methylpentanoate = (S)-3-methyl-2-oxopentanoate + H2O [RHEA:27694]
Step 4 of 4: branched-chain-amino-acid transaminase (EC 2.6.1.42). Genes: ilvE (MTBPR1_90046, A0A1C3RM59)
  L-isoleucine + 2-oxoglutarate = (S)-3-methyl-2-oxopentanoate + L-glutamate [RHEA:24801]
  L-valine + 2-oxoglutarate = 3-methyl-2-oxobutanoate + L-glutamate [RHEA:24813]
  L-leucine + 2-oxoglutarate = 4-methyl-2-oxopentanoate + L-glutamate [RHEA:18321]
